Metabolic network bigg_iAF987 of Geobacter metallireducens (strain ATCC 53774 / DSM 7210 / GS-15): one group of reactions.

- Futalosine hydrolase (FUTH): futalosine + H2O => dehypoxanthine futalosine + hypoxanthine [cytoplasm]. Genes: Gmet_3381

Group: Hydrolases: glycosylases (EC 3.2)
